Organism: Aegilops tauschii
Source: MapMan bin assignment (PLAZA 5.0)

Genes assigned to this bin (1):
- AET2Gv20548700

MapMan bin: Protein translocation > nucleus > nucleocytoplasmic transport > nuclear pore complex (NPC) > central subcomplex > nucleoporin (NUP54)
Identifier: 23.5.1.1.6.4
Parent bin: Protein translocation > nucleus > nucleocytoplasmic transport > nuclear pore complex (NPC) > central subcomplex
